Phospholipid metabolism in Pelagibaculum spongiae

Class: Lipid metabolism. Proteins placed by automatic annotation (unreviewed entries).

Member: acyl phosphate:glycerol-3-phosphate acyltransferase (EC 2.3.1.275). Genes: plsY (DC094_17310, A0A2V1GWY4)
  an acyl phosphate + sn-glycerol 3-phosphate = a 1-acyl-sn-glycero-3-phosphate + phosphate [RHEA:34075]
Member: phosphate acyltransferase (EC 2.3.1.274). Genes: plsX (DC094_11835, A0A2V1GUR4)
  a fatty acyl-[ACP] + phosphate = an acyl phosphate + holo-[ACP] [RHEA:42292]
